Peptidoglycan biosynthesis in Photobacterium swingsii

Class: Cell wall biogenesis. Proteins placed by automatic annotation (unreviewed entries).

Member: D-alanine--D-alanine ligase (EC 6.3.2.4). Genes: ddl (C9I94_08690, A0A0J8VEQ8), ddl (C9I94_02240, A0A2T3PC93)
  2 D-alanine + ATP = D-alanyl-D-alanine + ADP + phosphate + H(+) [RHEA:11224]
Member: UDP-N-acetylmuramate dehydrogenase (EC 1.3.1.98). Genes: murB (C9I94_21085, A0A0J8V6M2)
  UDP-N-acetyl-alpha-D-muramate + NADP(+) = UDP-N-acetyl-3-O-(1-carboxyvinyl)-alpha-D-glucosamine + NADPH + H(+) [RHEA:12248]
Member: glutamate racemase (EC 5.1.1.3). Genes: murI (C9I94_22670, A0A0J8V892)
  L-glutamate = D-glutamate [RHEA:12813]
Member: UDP-N-acetylmuramoyl-L-alanine--D-glutamate ligase (EC 6.3.2.9). Genes: murD (C9I94_19420, A0A2T3P2B2)
  UDP-N-acetyl-alpha-D-muramoyl-L-alanine + D-glutamate + ATP = UDP-N-acetyl-alpha-D-muramoyl-L-alanyl-D-glutamate + ADP + phosphate + H(+) [RHEA:16429]
Member: UDP-N-acetylglucosamine 1-carboxyvinyltransferase (EC 2.5.1.7). Genes: murA (C9I94_19545, A0A0J8VA75)
  phosphoenolpyruvate + UDP-N-acetyl-alpha-D-glucosamine = UDP-N-acetyl-3-O-(1-carboxyvinyl)-alpha-D-glucosamine + phosphate [RHEA:18681]
Member: UDP-N-acetylmuramate--L-alanine ligase (EC 6.3.2.8). Genes: murC (C9I94_19405, A0A0J8VCC5)
  UDP-N-acetyl-alpha-D-muramate + L-alanine + ATP = UDP-N-acetyl-alpha-D-muramoyl-L-alanine + ADP + phosphate + H(+) [RHEA:23372]
Member: UDP-N-acetylmuramoyl-L-alanyl-D-glutamate--2,6-diaminopimelate ligase (EC 6.3.2.13). Genes: murE (C9I94_19435, A0A0J8VAN5)
  UDP-N-acetyl-alpha-D-muramoyl-L-alanyl-D-glutamate + meso-2,6-diaminopimelate + ATP = UDP-N-acetyl-alpha-D-muramoyl-L-alanyl-gamma-D-glutamyl-meso-2,6-diaminopimelate + ADP + phosphate + H(+) [RHEA:23676]
Member: peptidoglycan glycosyltransferase (EC 2.4.99.28). Genes: C9I94_14150 (A0A0J8VAV1), mrcB (C9I94_19160, A0A0J8VCF1), mrdB (C9I94_00200, A0A0J8XTR5), ftsW (C9I94_19415, A0A0J8XXP1), mrdB (C9I94_09255, A0A2T3P8A6), mrcB (C9I94_09805, A0A2T3P8K5)
  [GlcNAc-(1->4)-Mur2Ac(oyl-L-Ala-gamma-D-Glu-L-Lys-D-Ala-D-Ala)](n)-di-trans,octa-cis-undecaprenyl diphosphate + beta-D-GlcNAc-(1->4)-Mur2Ac(oyl-L-Ala-gamma-D-Glu-L-Lys-D-Ala-D-Ala)-di-trans,octa-cis-undecaprenyl diphosphate = [GlcNAc-(1->4)-Mur2Ac(oyl-L-Ala-gamma-D-Glu-L-Lys-D-Ala-D-Ala)](n+1)-di-trans,octa-cis-undecaprenyl diphosphate + di-trans,octa-cis-undecaprenyl diphosphate + H(+) [RHEA:23708]
Member: UDP-N-acetylmuramoyl-tripeptide--D-alanyl-D-alanine ligase (EC 6.3.2.10). Genes: murF (C9I94_19430, A0A2T3P278)
  D-alanyl-D-alanine + UDP-N-acetyl-alpha-D-muramoyl-L-alanyl-gamma-D-glutamyl-meso-2,6-diaminopimelate + ATP = UDP-N-acetyl-alpha-D-muramoyl-L-alanyl-gamma-D-glutamyl-meso-2,6-diaminopimeloyl-D-alanyl-D-alanine + ADP + phosphate + H(+) [RHEA:28374]
Member: phospho-N-acetylmuramoyl-pentapeptide-transferase (EC 2.7.8.13). Genes: mraY (C9I94_19425, A0A0J8V9V6)
  UDP-N-acetyl-alpha-D-muramoyl-L-alanyl-gamma-D-glutamyl-meso-2,6-diaminopimeloyl-D-alanyl-D-alanine + di-trans,octa-cis-undecaprenyl phosphate = di-trans,octa-cis-undecaprenyl diphospho-N-acetyl-alpha-D-muramoyl-L-alanyl-D-glutamyl-meso-2,6-diaminopimeloyl-D-alanyl-D-alanine + UMP [RHEA:28386]
Member: undecaprenyldiphospho-muramoylpentapeptide beta-N-acetylglucosaminyltransferase (EC 2.4.1.227). Genes: murG (C9I94_19410, A0A2T3P291)
  di-trans,octa-cis-undecaprenyl diphospho-N-acetyl-alpha-D-muramoyl-L-alanyl-D-glutamyl-meso-2,6-diaminopimeloyl-D-alanyl-D-alanine + UDP-N-acetyl-alpha-D-glucosamine = di-trans,octa-cis-undecaprenyl diphospho-[N-acetyl-alpha-D-glucosaminyl-(1->4)]-N-acetyl-alpha-D-muramoyl-L-alanyl-D-glutamyl-meso-2,6-diaminopimeloyl-D-alanyl-D-alanine + UDP + H(+) [RHEA:31227]
Other members. Genes: C9I94_00190 (A0A0J8V6E9), mrdA (C9I94_00205, A0A0J8V7V7), C9I94_10190 (A0A0J8VAV5), C9I94_10075 (A0A0J8VBK4), mviN (C9I94_12995, A0A0J8VCD5), C9I94_15520 (A0A0J8VES9), ftsI (C9I94_19440, A0A2T3P284), C9I94_17195 (A0A2T3P3K0), C9I94_03110 (A0A2T3PDK0)
